Organism: Pseudomonas putida KT2440. Proteins placed by automatic annotation (unreviewed entries).

Sub-pathway: 5-phospho-alpha-D-ribose 1-diphosphate from D-ribose 5-phosphate (route II)
Step 3 of 3: ribose 1,5-bisphosphate phosphokinase (EC 2.7.4.23). Genes: phnN (PP_4469, Q88EJ3)
  alpha-D-ribose 1,5-bisphosphate + ATP = 5-phospho-alpha-D-ribose 1-diphosphate + ADP [RHEA:20109]

Pathway: 5-phospho-alpha-D-ribose 1-diphosphate biosynthesis (metabolic intermediate biosynthesis) in Pseudomonas putida KT2440.
